# Corynebacterium pseudotuberculosis MEX1

Carbohydrate-active enzymes of this genome, by CAZy family (locus or protein name [GenBank protein]).
Taxonomy ID: 1719
Lineage: cellular organisms; Bacteria; Bacillati; Actinomycetota; Actinomycetes; Mycobacteriales; Corynebacteriaceae; Corynebacterium
Glycoside Hydrolases (GH) in 18 proteins; GlycosylTransferases (GT) in 26 proteins; Carbohydrate Esterases (CE) in 5 proteins; Carbohydrate-Binding Modules (CBM) in 3 proteins

GH3
  CpMEX1_0689 (NagA) [APZ31446.1]
GH13
  CpMEX1_0049 (MalL) [APZ30834.1]
  CpMEX1_1802 (GlgE) [APZ32507.1]
GH15
  CpMEX1_2090 [APZ32788.1]
GH18
  CpMEX1_0731 [APZ31487.1]
GH25
  CpMEX1_0070 [APZ30855.1]
GH32
  CpMEX1_1875 (ScrB) [APZ32579.1]
GH33
  neuraminidase (NanH) [APZ31168.1]
GH76
  CpMEX1_0761 [APZ31516.1]
GH77
  CpMEX1_1529 (MalQ) [APZ32253.1]
GH183
  CpMEX1_0204 [APZ30978.1]
GHnc
  CpMEX1_1950 (LpqU) [APZ32653.1]
  CpMEX1_2073 (RpfA) [APZ32774.1]
  CpMEX1_1983 (RpfB) [APZ32685.1]
  CpMEX1_2052 [APZ32753.1]
GT2
  CpMEX1_0999 (Ppm1) [APZ31742.1]
  CpMEX1_0115 (Glft1) [APZ30900.1]
  CpMEX1_0663 (Glft2) [APZ31420.1]
  CpMEX1_0518 (WbbL) [APZ31280.1]
GT4
  CpMEX1_1873 (GlgA) [APZ32577.1]
  CpMEX1_0683 [APZ31440.1]
  CpMEX1_0312 (fragment) [APZ31083.1]
  CpMEX1_0270 (MshA) [APZ31041.1]
  CpMEX1_1407 (PimB) [APZ32138.1]
  CpMEX1_1167 (PimA) [APZ31909.1]
GT20
  CpMEX1_0870 (OtsA) [APZ31625.1]
GT28
  CpMEX1_1383 (MurG) [APZ32115.1]
GT35
  CpMEX1_1335 (GlgP) [APZ32067.1]
GT39
  CpMEX1_1990 [APZ32692.1]
GT51
  CpMEX1_0212 (Pbpb1) [APZ30984.1]
  CpMEX1_2098 (Pbp1A) [APZ32796.1]
GT53
  CpMEX1_0106 (EmbC) [APZ30891.1]
GT81
  CpMEX1_1879 [APZ32583.1]
GT85
  CpMEX1_0107 (AftA) [APZ30892.1]
GT87
  CpMEX1_0668 [APZ31425.1]
  CpMEX1_0623 [APZ31380.1]
  CpMEX1_0805 [APZ31560.1]
GT89
  CpMEX1_0666 [APZ31423.1]
GT119
  CpMEX1_1384 (Ftsw1) [APZ32116.1]
  CpMEX1_0037 (FtsW) [APZ30823.1]
GTnc
  CpMEX1_1182 [APZ31919.1]
CE1
  CpMEX1_0667 (CmtB) [APZ31424.1]
  CpMEX1_0669 (CmtC) [APZ31426.1]
CE9
  CpMEX1_2121 (Naga1) [APZ32819.1]
CE14
  CpMEX1_1938 (McA) [APZ32642.1]
  CpMEX1_1892 (MshB) [APZ32596.1]
CBM48+GH13
  CpMEX1_1803 (GlgB) [APZ32508.1]
  CpMEX1_1960 (PulA) [APZ32662.1]
  CpMEX1_1355 (Glgx2) [APZ32087.1]